Starch and sucrose metabolism in TM7 phylum sp. oral taxon 952
Subsystem of 2572089.3 (emmamglass/Bacterial_Pathogens_GENRE_Database), a genome-scale metabolic model of TM7 phylum sp. oral taxon 952. It holds 9 reactions and 7 genes.
The model file names no subsystems; reactions are grouped by the subsystem or pathway that their identifiers have in BiGG, VMH, KEGG or MetaCyc, so a group may be only a fragment of its pathway.
The model names genes by KEGG entries, such as sox:TM7x_01695. These are probably homologs, not this organism's own genes.

1. UDP-glucose:glycogen 4-alpha-D-glucosyltransferase, EC 2.4.1.11, 2.4.1.12, 2.4.1.168
   UDP → UDP-glucose  (cytosol)
   Genes: sox:TM7x_01695 or salq:SYNTR_0652 or clt:CM240_0556

2. Beta-1,3-Glucan Exo-Hydrolase, EC 3.2.1.3, 3.2.1.58, 3.2.1.59
   H2O → ALPHA-D-GLUCOSE  (cytosol)
   Genes: sox:TM7x_03385

3. maltose glucohydrolase, EC 3.2.1.20
   H2O + Maltose ⇌ 2 ALPHA-D-GLUCOSE  (cytosol)
   Genes: sox:TM7x_02230

4. R06088, EC 3.2.1.20, 3.2.1.26, 3.2.1.48
   H2O + Sucrose ⇌ FRUCTOSE + ALPHA-D-GLUCOSE  (cytosol)
   Genes: sox:TM7x_02230

5. 1,3-beta-D-Glucan glucanohydrolase, EC 3.2.1.3, 3.2.1.39, 3.2.1.59
   H2O → D-Glucose  (cytosol)
   Genes: sox:TM7x_03385

6. D-Glucoside glucohydrolase, EC 3.2.1.21
   D-Glucoside + H2O ⇌ ROH + D-Glucose  (cytosol)
   Genes: salh:HMF8227_00894

7. Cellobiose Glucohydrolase, EC 3.2.1.21
   CELB + H2O ⇌ 2 beta-D-Glucose  (cytosol)
   Genes: salh:HMF8227_00894

8. 1,4-alpha-D-glucan glucohydrolase, EC 3.2.1.21, 3.2.1.3
   H2O → beta-D-Glucose  (cytosol)
   Genes: salh:HMF8227_00894

9. 1,4-alpha-D-Glucan:orthophosphate alpha-D-glucosyltransferase, EC 2.4.1.1
   Glucose-1-phosphate + Amylose ⇌ Phosphate + Starch  (cytosol)
   Genes: sox:TM7x_02960